Organism: Oryza sativa Kitaake
Source: MapMan bin assignment (PLAZA 5.0)

Subgroup 1 (2):
OsKitaake12g081800, OsKitaake05g105900

Subgroup 2 (4):
OsKitaake03g094100, OsKitaake05g120500, OsKitaake02g373200, OsKitaake05g120400

Nucleotide exchange factor (2):
OsKitaake02g244300, OsKitaake04g132500

MapMan bin: Protein homeostasis > protein quality control > plastidial Hsp70 chaperone system
Identifier: 19.1.4
Parent bin: Protein homeostasis > protein quality control
Child terms with annotated genes: Protein homeostasis > protein quality control > plastidial Hsp70 chaperone system > chaperone (cpHsc70) (2); Protein homeostasis > protein quality control > plastidial Hsp70 chaperone system > co-chaperone (Hsp40) (4); Protein homeostasis > protein quality control > plastidial Hsp70 chaperone system > nucleotide exchange factor (CGE) (2)
